# Viral life cycle - HIV-1 - Paraburkholderia edwinii
KEGG pathway pew03250
Organism: Paraburkholderia edwinii (Prokaryotes > Bacteria > Betaproteobacteria > Paraburkholderia)
Projected from a reference pathway through KEGG orthologs, so not all of it need apply to this organism.
Class: Genetic Information Processing > Information processing in viruses

## Genes
  KZJ38_13850: peptidyl-prolyl cis-trans isomerase [K03767; EC 5.2.1.8]
